One subsystem of Gut microbiome atlas model msp_0869, a genome-scale metabolic model of unclassified Acidaminococcaceae (metagenomic species pangenome msp_0869): 5 reactions.
The model file names no subsystems; reactions are grouped by the subsystem or pathway that their identifiers have in BiGG, VMH, KEGG or MetaCyc, so a group may be only a fragment of its pathway.

- GSH + Aldophosphamide <-> H2O + 4-Glutathionyl cyclophosphamide in the cytosol. aldophosphamide:glutathione R-transferase (EC 2.5.1.18), no gene assigned.
- NADH + H+ + Aldophosphamide <-> NAD + Alcophosphamide in the cytosol. alcophosphamide:NAD+ oxidoreductase (EC 1.1.1.1), no gene assigned.
- NADH + H+ + 3-Carbamoyl-2-phenylpropionaldehyde -> NAD + 2-Phenyl-1,3-propanediol monocarbamate in the cytosol. 2-phenyl-1,3-propanediol monocarbamate:NAD+ oxidoreductase (EC 1.1.1.1), no gene assigned.
- NADH + H+ + 5-Phenyl-1,3-oxazinane-2,4-dione -> NAD + 4-Hydroxy-5-phenyltetrahydro-1,3-oxazin-2-one in the cytosol. 4-hydroxy-5-phenyltetrahydro-1,3-oxazin-2-one:NAD+ oxidoreductase (EC 1.1.1.1), no gene assigned.
- H2O + Monoethylglycinexylidide <-> H+ + 2,6-DMA + N-Ethylglycine in the cytosol. Monoethylglycinexylidide amidohydrolase (EC 3.1.1.1), no gene assigned.

Subsystem: Drug metabolism - cytochrome P450